Organism: Silicimonas algicola. Proteins placed by automatic annotation (unreviewed entries).

Sub-pathway: UDP-N-acetyl-alpha-D-glucosamine from N-acetyl-alpha-D-glucosamine 1-phosphate
Step 1 of 1: UDP-N-acetylglucosamine diphosphorylase (EC 2.7.7.23); glucosamine-1-phosphate N-acetyltransferase (EC 2.3.1.157). Genes: glmU (C8D95_102115, A0A316GA22)
  N-acetyl-alpha-D-glucosamine 1-phosphate + UTP + H(+) = UDP-N-acetyl-alpha-D-glucosamine + diphosphate [RHEA:13509]
  alpha-D-glucosamine 1-phosphate + acetyl-CoA = N-acetyl-alpha-D-glucosamine 1-phosphate + CoA + H(+) [RHEA:13725]

Pathway: UDP-N-acetyl-alpha-D-glucosamine biosynthesis (nucleotide-sugar biosynthesis) in Silicimonas algicola.
